A KEGG organism pathway
Organism: Rhinolophus hipposideros (lesser horseshoe bat) (Eukaryotes > Animals > Mammals > Chiroptera)
Derived from the reference map by orthology, which does not show that the pathway is active here.
Only part of this genome's gene assignments is listed here.

Genes
  LOC308496756 (308496756): arylamine N-acetyltransferase [K00622; EC 2.3.1.5]
  EPHX1 (308493389): microsomal epoxide hydrolase [K01253; EC 3.3.2.9]
  HPGDS (308499162): prostaglandin-H2 D-isomerase / glutathione transferase [K04097; EC 5.3.99.2, 2.5.1.18]
  CYP1A1 (308497537): cytochrome P450 family 1 subfamily A1 [K07408; EC 1.14.14.1]
  CYP1A2 (308497724): cytochrome P450 family 1 subfamily A2 [K07409; EC 1.14.14.1]
  CYP1B1 (308505707): cytochrome P450 family 1 subfamily B1 [K07410; EC 1.14.14.1]
  LOC308508003 (308508003): cytochrome P450 family 2 subfamily C [K07413; EC 1.14.14.1]
  LOC308508158 (308508158): cytochrome P450 family 2 subfamily C [K07413; EC 1.14.14.1]
  PTGS2 (308487573): prostaglandin-endoperoxide synthase 2 [K11987; EC 1.14.99.1]
  GSTK1 (308492801): glutathione S-transferase kappa 1 [K13299; EC 2.5.1.18]
  HSD11B1 (308487514): corticosteroid 11-beta-dehydrogenase isozyme 1 [K15680; EC 1.1.1.146]

This pathway is Chemical carcinogenesis - DNA adducts - Rhinolophus hipposideros (lesser horseshoe bat).
KEGG pathway rhii05204
Class: Human Diseases > Cancer: overview
